Organism: Mogibacterium pumilum. Proteins placed by automatic annotation (unreviewed entries).

Sub-pathway: nicotinate D-ribonucleotide from nicotinate
Step 1 of 1: nicotinate phosphoribosyltransferase (EC 6.3.4.21). Genes: AXF17_08470 (A0A223ATY6)
  5-phospho-alpha-D-ribose 1-diphosphate + nicotinate + ATP + H2O = nicotinate beta-D-ribonucleotide + ADP + phosphate + diphosphate [RHEA:36163]

Sub-pathway: deamido-NAD(+) from nicotinate D-ribonucleotide
Step 1 of 1: nicotinate-nucleotide adenylyltransferase (EC 2.7.7.18). Genes: nadD (AXF17_06050, A0A223ASU5)
  nicotinate beta-D-ribonucleotide + ATP + H(+) = deamido-NAD(+) + diphosphate [RHEA:22860]

Sub-pathway: NAD(+) from deamido-NAD(+) (ammonia route)
Step 1 of 1: NAD(+) synthase (EC 6.3.1.5). Genes: AXF17_00455 (A0A223AQ64), AXF17_05465 (A0A223ASI4)
  deamido-NAD(+) + NH4(+) + ATP = AMP + diphosphate + NAD(+) + H(+) [RHEA:21188]

Pathway: NAD(+) biosynthesis (cofactor biosynthesis) in Mogibacterium pumilum.
